Heme O biosynthesis in Salibacterium halotolerans

Class: Porphyrin-containing compound metabolism. Proteins placed by automatic annotation (unreviewed entries).

Sub-pathway: heme O from protoheme
Step 1 of 1: heme o synthase (EC 2.5.1.141). Genes: ctaB (SAMN05518683_10256, A0A1I5M164), ctaB (SAMN05518683_11858, A0A1I5W3E4)
  heme b + (2E,6E)-farnesyl diphosphate + H2O = Fe(II)-heme o + diphosphate [RHEA:28070]
